Carbohydrates and related molecules in Jeotgalibacillus campisalis SF 57
Subsystem of EMBL GEMs Jeotgalibacillus campisalis SF 57, a genome-scale metabolic model of Jeotgalibacillus campisalis SF 57. It holds 14 reactions and 11 genes.
The model file names no subsystems; reactions are grouped by the subsystem or pathway that their identifiers have in BiGG, VMH, KEGG or MetaCyc, so a group may be only a fragment of its pathway.

1. Aldehyde dehydrogenase  propanal  NAD
   H2O + NAD+ + Propanal => 2 H+ + NADH + Propionate (n-C3:0)  (cytosol)
   Genes: WP_041054119.1 or WP_041057045.1

2. Aldehyde dehydrogenase  aminoacetaldehyde  NAD
   H2O + NAD+ + Aminoacetaldehyde => Glycine + H+ + NADH  (cytosol)
   Genes: WP_041054119.1 or WP_041057045.1

3. Aldehyde dehydrogenase  hexanal  NAD, EC 1.2.1.3, 1.2.1.36, 1.2.1.48
   H2O + NAD+ + Hexanal => 2 H+ + Hexanoate (n-C6:0) + NADH  (cytosol)
   Genes: WP_041054119.1 or WP_041057045.1

4. Arabinose reductase, EC 1.1.1.2, 1.1.1.21
   L-Arabinose + H+ + NADPH <=> NADP+ + L Arabinitol  (cytosol)
   Genes: WP_041053631.1

5. Beta glucosidase  cellobiose, EC 3.2.1.21, 3.2.1.74
   H2O + Cellobiose => 2 D-Glucose  (extracellular space)
   Genes: WP_041055237.1

6. Beta glucosidase  methyl alpha D glucoside, EC 3.2.1.21
   H2O + Alpha Methyl D glucoside => D-Glucose + Methanol  (extracellular space)
   Genes: WP_041055237.1

7. Beta glucosidase, EC 3.2.1.21
   H2O + Beta Methylglucoside => D-Glucose + Methanol  (extracellular space)
   Genes: WP_041055237.1

8. FORAMD, EC 3.5.1.49
   H2O + Formamide => Formate + Ammonium  (cytosol)

9. Glyoxalate carboligase, EC 4.1.1.47
   2 Glyoxylate + H+ => CO2 + 2 Hydroxy 3 oxopropanoate  (cytosol)

10. 2 hydroxy 3 oxopropionate reductase  NAD, EC 1.1.1, 1.1.1.60
   (R)-Glycerate + NAD+ <=> H+ + NADH + 2 Hydroxy 3 oxopropanoate  (cytosol)
   Genes: WP_041057123.1

11. Gluconokinase, EC 2.7.1.12
   ATP + D Gluconate => 6-Phospho-D-gluconate + ADP + H+  (cytosol)
   Genes: WP_041060925.1

12. Maltodextrin glucosidase  dextrin
   2 H2O + Dextrin => 2 D-Glucose  (cytosol)
   Genes: WP_084215489.1

13. Succinate dehydrogenase
   FADH2 [cytosol] + 2 H+ [extracellular space] + Menaquinone 7 [cytosol] => FAD [cytosol] + 2 H+ [cytosol] + Menaquinol 7 [cytosol]
   Genes: WP_041059913.1 and WP_041059915.1 and WP_041060415.1

14. Tartrate decarboxylase, EC 4.1.1.73
   H+ + L-tartrate => CO2 + (R)-Glycerate  (cytosol)
   Genes: WP_041059088.1

Genes: WP_041054119.1, WP_041057045.1, WP_041053631.1, WP_041055237.1, WP_041060925.1, WP_041057123.1, WP_084215489.1, WP_041059913.1, WP_041059915.1, WP_041060415.1, WP_041059088.1